Organism: Dichomitus squalens. Proteins placed by automatic annotation (unreviewed entries).

Sub-pathway: succinate from succinyl-CoA (ligase route)
Step 1 of 1: succinate--CoA ligase (ADP-forming) (EC 6.2.1.5). Genes: BD310DRAFT_1001614 (A0A4Q9QAX0), BD310DRAFT_1017770 (A0A4V2K1Y3)
  succinate + ATP + CoA = succinyl-CoA + ADP + phosphate [RHEA:17661]

Sub-pathway: fumarate from succinate (eukaryal route)
Step 1 of 1: succinate dehydrogenase (EC 1.3.5.1). Genes: BD310DRAFT_308546 (A0A4Q9Q1C3), BD310DRAFT_927354 (A0A4V2K160)
  a quinone + succinate = fumarate + a quinol [RHEA:40523]

Pathway: tricarboxylic acid cycle (carbohydrate metabolism) in Dichomitus squalens.
